# Phytohormone action > gibberellin > modification and degradation > gibberellin 2-oxidase (Ga2-Ox)

Organism: Oryza brachyantha
Source: MapMan bin assignment (PLAZA 5.0)

Genes assigned to this bin (5):
- LOC102699689 (gibberellin 2-beta-dioxygenase 3)
- LOC102722813 (gibberellin 2-beta-dioxygenase 3)
- OB01G23660
- OB05G16420
- OB05G33200

Identifier: 11.6.3.4
Parent bin: Phytohormone action > gibberellin > modification and degradation
